MapMan bin: RNA processing > RNA 3'-end processing > snRNA maturation
Species: Solanum tuberosum
Database: MapMan bin assignment (PLAZA 5.0)
Identifier: 16.3.2
Parent bin: RNA processing > RNA 3'-end processing
Child terms with annotated genes: RNA processing > RNA 3'-end processing > snRNA maturation > DSP snRNA processing complex (5)

RNA processing > RNA 3'-end processing > snRNA maturation > DSP snRNA processing complex (5):
- LOC102599267 (protein SIEL)
- LOC102586911 (uncharacterized LOC102586911)
- LOC102588567 (integrator complex subunit 3)
- LOC102597081 (integrator complex subunit 9)
- LOC102582676 (cleavage and polyadenylation specificity factor subunit 3-I)
